L-homocysteine biosynthesis in Minicystis rosea
Subsystem of Minicystis-rosea (paromita98/RECONSTRUCTION-OF-GENOME-SCALE-METABOLIC-MODEL), a genome-scale metabolic model of Minicystis rosea. It holds 3 reactions and 5 genes.

1. O-acetyl-L-homoserine:methanethiol 3-amino-3-carboxypropyltransferase, EC 2.5.1.49
   MTTL + O-Acetyl-L-homoserine -> H+ + L-Methionine + Acetate  (cytosol)
   Genes: NZ_CP016211_1_13110910_13112079
   KEGG R00651; MetaNetX MNXR95634

2. O-acetyl-L-homoserine:hydrogen sulfide S-(3-amino-3-carboxypropyl)transferase, EC 2.5.1.49
   O-Acetyl-L-homoserine + H2S -> Acetate + Homocysteine  (cytosol)
   Genes: NZ_CP016211_1_13110910_13112079
   KEGG R01287; MetaNetX MNXR95631

3. O3-acetyl-L-serine:thiosulfate 2-amino-2-carboxyethyltransferase (reducing, L-cysteine-forming), EC 2.5.1.47
   H2S2O3 + O-Acetyl-L-serine + trdrd -> H+ + Acetate + Sulfite + L-Cysteine + trdox  (cytosol)
   Genes: NZ_CP016211_1_13110910_13112079 or NZ_CP016211_1_445820_444930 or NZ_CP016211_1_7557097_7556162 or NZ_CP016211_1_7750677_7749769 or NZ_CP016211_1_9797325_9798239
   KEGG R04859; MetaNetX MNXR95636

Genes: NZ_CP016211_1_13110910_13112079, NZ_CP016211_1_445820_444930, NZ_CP016211_1_7557097_7556162, NZ_CP016211_1_7750677_7749769, NZ_CP016211_1_9797325_9798239